A KEGG organism pathway
Organism: Corynebacterium jeikeium (Prokaryotes > Bacteria > Actinomycetota > Corynebacterium)
Derived from the reference map by orthology, which does not show that the pathway is active here.

[Reaction sequence 1 (genes listed for only part of it)]
(1) Geranylgeranyl diphosphate => Prephytoene diphosphate. 2 Geranylgeranyl diphosphate <=> Diphosphate + Prephytoene diphosphate (R02065, EC 2.5.1.32). Catalysed by 15-cis-phytoene synthase: crtB (jk0515).
(2) Prephytoene diphosphate => 15-cis-Phytoene. Prephytoene diphosphate <=> Diphosphate + 15-cis-Phytoene (R04218, EC 2.5.1.32). Catalysed by 15-cis-phytoene synthase: crtB.
(3) 15-cis-Phytoene => 15,9'-dicis-Phytofluene. Reaction R09653. No gene is listed for this step.
(4) 15,9'-dicis-Phytofluene => 9,15,9'-tricis-zeta-Carotene. Reaction R09654. No gene is listed for this step.
(5) 9,15,9'-tricis-zeta-Carotene => 9,9'-dicis-zeta-Carotene. Reaction R09655. No gene is listed for this step.
(6) 9,9'-dicis-zeta-Carotene => 7,9,9'-tricis-Neurosporene. Reaction R09656. No gene is listed for this step.
(7) 7,9,9'-tricis-Neurosporene => 7,9,7',9'-tetracis-Lycopene. Reaction R09658. No gene is listed for this step.
(8) 7,9,7',9'-tetracis-Lycopene => Lycopene. Reaction R07512. No gene is listed for this step.
(9) From the product of step 2: 15-cis-Phytoene => all-trans-Phytofluene. 15-cis-Phytoene + Acceptor <=> all-trans-Phytofluene + Reduced acceptor (R09692, EC 1.3.99.28, 1.3.99.29, 1.3.99.31). Catalysed by phytoene desaturase: crtI (jk0735).
(10) all-trans-Phytofluene => all-trans-zeta-Carotene. all-trans-Phytofluene + Acceptor <=> all-trans-zeta-Carotene + Reduced acceptor (R04787, EC 1.3.99.28, 1.3.99.29, 1.3.99.31). Catalysed by phytoene desaturase: crtI.
(11) all-trans-zeta-Carotene => all-trans-Neurosporene. all-trans-zeta-Carotene + Reduced acceptor + Oxygen <=> all-trans-Neurosporene + 2 H2O + Acceptor (R04798, EC 1.3.99.26, 1.3.99.28, 1.3.99.31). Catalysed by phytoene desaturase: crtI.
(12) all-trans-Neurosporene => Lycopene. all-trans-Neurosporene + Reduced acceptor + Oxygen <=> Lycopene + Acceptor + 2 H2O (R04800, EC 1.3.99.26, 1.3.99.31). Catalysed by phytoene desaturase: crtI.

[Reaction sequence 2 (genes listed for only part of it)]
(1) Lycopene <=> gamma-Carotene (R05341, EC 5.5.1.19). Catalysed by lycopene beta-cyclase: jk0978.
(2) gamma-Carotene <=> beta-Carotene (R03824, EC 5.5.1.19). Catalysed by lycopene beta-cyclase: jk0978.
(3) beta-Carotene => beta-Cryptoxanthin. Reaction R07558. No gene is listed for this step.
(4) beta-Cryptoxanthin => Zeaxanthin. Reaction R07559. No gene is listed for this step.

[Further reactions]
  delta-Carotene <=> alpha-Carotene (R06962, EC 5.5.1.19). Catalysed by lycopene beta-cyclase: jk0978.
  Prephytoene diphosphate => 15-cis-Phytoene. Prephytoene diphosphate <=> all-trans-Phytoene + Diphosphate (R07270, EC 2.5.1.32). Catalysed by 15-cis-phytoene synthase: crtB.
  all-trans-Neurosporene <=> beta-Zeacarotene (R04801, EC 5.5.1.19). Catalysed by lycopene beta-cyclase: jk0978.
  beta-Zeacarotene <=> 7,8-Dihydro-beta-carotene (R07856, EC 5.5.1.19). Catalysed by lycopene beta-cyclase: jk0978.

Name of this pathway: Carotenoid biosynthesis - Corynebacterium jeikeium
KEGG pathway cjk00906
Class: Metabolism > Metabolism of terpenoids and polyketides

[Modules complete in this genome]
  Lycopene biosynthesis, geranylgeranyl-PP => lycopene (M00097)
